MapMan bin: Amino acid metabolism > degradation > branched-chain amino acid > leucine > methylcrotonoyl-CoA carboxylase heterodimer > subunit alpha
Species: Carpinus fangiana
Database: MapMan bin assignment (PLAZA 5.0)
Identifier: 4.2.7.5.1.1
Parent bin: Amino acid metabolism > degradation > branched-chain amino acid > leucine > methylcrotonoyl-CoA carboxylase heterodimer

Genes assigned to this bin (2):
- Cfa006179
- Cfa021451
